Organism: Candidatus Scalindua japonica. Proteins placed by automatic annotation (unreviewed entries).

Sub-pathway: lipid IV(A) from (3R)-3-hydroxytetradecanoyl-[acyl-carrier-protein] and UDP-N-acetyl-alpha-D-glucosamine
Step 2 of 6: UDP-3-O-acyl-N-acetylglucosamine deacetylase (EC 3.5.1.108). Genes: lpxC (SCALIN_C28_0400, A0A286U244)
  a UDP-3-O-[(3R)-3-hydroxyacyl]-N-acetyl-alpha-D-glucosamine + H2O = a UDP-3-O-[(3R)-3-hydroxyacyl]-alpha-D-glucosamine + acetate [RHEA:67816]
Step 6 of 6: tetraacyldisaccharide 4'-kinase (EC 2.7.1.130). Genes: lpxK (SCALIN_C04_0196, A0A286TV03)
  a lipid A disaccharide + ATP = a lipid IVA + ADP + H(+) [RHEA:67840]

Pathway: lipid IV(A) biosynthesis (glycolipid biosynthesis) in Candidatus Scalindua japonica.
